One subsystem of AGORA2 Lactobacillus hilgardii ATCC 8290, a genome-scale metabolic model of Lactobacillus hilgardii ATCC 8290, version 2.01: 9 reactions and 8 genes.
Reactions are grouped by the subsystem they have in other AGORA2 strains.

1. NAD Kinase, EC 2.7.1.23
   ATP + NAD+ → ADP + H+ + NADP+  (cytoplasm)
   Genes: 525327.3.peg.2244
   Rhea 18632; KEGG R00104; MetaNetX MNXR101882

2. NAD kinase (dTTP), EC 2.7.1.23
   dTTP + NAD+ → dTDP + H+ + NADP+  (cytoplasm)
   Genes: 525327.3.peg.2244
   MetaNetX MNXR94325

3. Nicotinate-Nucleotide Diphosphorylase (Carboxylating), EC 2.4.2.19
   2 H+ + 5-Phospho-alpha-D-ribose 1-diphosphate + quinolinate(2-) → CO2 + Nicotinate D-ribonucleotide + Diphosphate  (cytoplasm)
   Genes: 525327.3.1098.peg
   Rhea 12736; KEGG R03348; MetaNetX MNXR101980

4. Nicotinate-Nucleotide Adenylyltransferase, EC 2.7.7.1, 2.7.7.18
   ATP + H+ + Nicotinate D-ribonucleotide → Deamino-NAD+ + Diphosphate  (cytoplasm)
   Genes: 525327.3.931.peg
   Rhea 22863; KEGG R03005; MetaNetX MNXR101978

5. NAD synthase (nh3), EC 6.3.1.5, 6.3.5.1
   ATP + Deamino-NAD+ + Ammonium → AMP + H+ + NAD+ + Diphosphate  (cytoplasm)
   Genes: 525327.3.2007.peg
   Rhea 21191; KEGG R00189; MetaNetX MNXR101897

6. Purine-Nucleoside Phosphorylase, EC 2.4.2.-, 2.4.2.1
   phosphate + N-Ribosylnicotinamide ⇌ H+ + Nicotinamide + alpha-D-Ribose 1-phosphate  (cytoplasm)
   Genes: 525327.3.peg.1608
   KEGG R02294; MetaNetX MNXR103048

7. nicotinamidase, EC 3.5.1.19
   H2O + Nicotinamide → Nicotinate + Ammonium  (cytoplasm)
   Genes: 525327.3.peg.1004
   MetaNetX MNXR83458

8. NAPRTase, EC 2.4.2.11
   H+ + Nicotinate + 5-Phospho-alpha-D-ribose 1-diphosphate → Nicotinate D-ribonucleotide + Diphosphate  (cytoplasm)
   Genes: 525327.3.peg.1845 or 525327.3.peg.2006
   MetaNetX MNXR101910

9. nucleotide phosphatase, EC 2.4.2.1
   H+ + Nicotinate + alpha-D-Ribose 1-phosphate ⇌ Nicotinate D-ribonucleoside + phosphate  (cytoplasm)
   Genes: 525327.3.peg.1608
   MetaNetX MNXR3856

Genes: 525327.3.peg.2244, 525327.3.2007.peg, 525327.3.peg.1845, 525327.3.peg.2006, 525327.3.peg.1004, 525327.3.931.peg, 525327.3.1098.peg, 525327.3.peg.1608

Subsystem: NAD metabolism